Organism: Halobacteroides halobius DSM 5150, genome GCF_000328625.1 (Clostridia); 9 of 9 orthologous groups of one pathway present.

- LpxA, Acyl-[acyl carrier protein]--UDP-N-acetylglucosamine O-acyltransferase (COG1043; EC 2.3.1.129): HALHA_RS11875 (WP_015328013.1, 271 aa)
  a (3R)-hydroxyacyl-[ACP] + UDP-N-acetyl-alpha-D-glucosamine = a UDP-3-O-[(3R)-3-hydroxyacyl]-N-acetyl-alpha-D-glucosamine + holo-[ACP]
- LpxC, UDP-3-O-acyl-N-acetylglucosamine deacetylase (COG0774; EC 3.5.1.108): HALHA_RS11885 (WP_015328015.1, 275 aa)
  a UDP-3-O-[(3R)-3-hydroxyacyl]-N-acetyl-alpha-D-glucosamine + H2O = a UDP-3-O-[(3R)-3-hydroxyacyl]-alpha-D-glucosamine + acetate
- LpxD, UDP-3-O-[3-hydroxymyristoyl] glucosamine N-acyltransferase (COG1044; EC 2.3.1.191): HALHA_RS11945 (WP_015328027.1, 348 aa)
  a UDP-3-O-[(3R)-3-hydroxyacyl]-alpha-D-glucosamine + a (3R)-hydroxyacyl-[ACP] = a UDP-2-N,3-O-bis[(3R)-3-hydroxyacyl]-alpha-D-glucosamine + holo-[ACP] + H(+)
- LpxB, Lipid A disaccharide synthetase (COG0763; EC 2.4.1.182): HALHA_RS11865 (WP_041607863.1, 379 aa)
  a lipid X + a UDP-2-N,3-O-bis[(3R)-3-hydroxyacyl]-alpha-D-glucosamine = a lipid A disaccharide + UDP + H(+)
- LpxK, Tetraacyldisaccharide-1-P 4'-kinase (Lipid A 4'-kinase) (COG1663; EC 2.7.1.130): HALHA_RS11850 (WP_015328008.1, 374 aa)
  a lipid A disaccharide + ATP = a lipid IVA + ADP + H(+)
- KdsA, 3-deoxy-D-manno-octulosonic acid (KDO) 8-phosphate synthase (COG2877; EC 2.5.1.55): HALHA_RS11840 (WP_015328006.1, 275 aa)
  D-arabinose 5-phosphate + phosphoenolpyruvate + H2O = 3-deoxy-alpha-D-manno-2-octulosonate-8-phosphate + phosphate
- KdsB, CMP-2-keto-3-deoxyoctulosonic acid synthetase (COG1212; EC 2.7.7.38): HALHA_RS11845 (WP_015328007.1, 241 aa)
  3-deoxy-alpha-D-manno-oct-2-ulosonate + CTP = CMP-3-deoxy-beta-D-manno-octulosonate + diphosphate
- KdtA, 3-deoxy-D-manno-octulosonic-acid transferase (COG1519; EC 2.4.99.12;EC 2.4.99.13): HALHA_RS11755 (WP_015327989.1, 780 aa)
  a lipid IVA + CMP-3-deoxy-beta-D-manno-octulosonate = an alpha-Kdo-(2->6)-lipid IVA + CMP + H(+); an alpha-Kdo-(2->6)-lipid IVA + CMP-3-deoxy-beta-D-manno-octulosonate = an alpha-Kdo-(2->4)-alpha-Kdo-(2->6)-lipid IVA + CMP + H(+)
- LpxP, Palmitoleoyl-ACP: Kdo2-lipid-IV acyltransferase (COG1560; EC 2.3.1.242): HALHA_RS11825 (WP_015328003.1, 293 aa)
  (9Z)-hexadecenoyl-[ACP] + alpha-Kdo-(2->4)-alpha-Kdo-(2->6)-lipid IVA (E. coli) = (9Z)-hexadecenoyl-(Kdo)2-lipid IVA (E. coli) + holo-[ACP]

Pathway or system: Lipid A biosynthesis.
